7,8-dihydroneopterin triphosphate biosynthesis in Pseudomonas moraviensis

Class: Cofactor biosynthesis. Proteins placed by automatic annotation (unreviewed entries).

Sub-pathway: 7,8-dihydroneopterin triphosphate from GTP
Step 1 of 1: GTP cyclohydrolase I (EC 3.5.4.16). Genes: folE (CKQ80_04715, A0A2A2PHA5), folE (CKQ80_08965, A0A2A2PJM6), folE2 (CKQ80_14030, A0A2A2PLC5), folE (CKQ80_27695, A0A2A2PTV9)
  GTP + H2O = 7,8-dihydroneopterin 3'-triphosphate + formate + H(+) [RHEA:17473]
